MapMan bin: Chromatin organisation > histone modifications > histone lysine methylation/demethylation > COMPASS histone trimethylation complex
Species: Ostreococcus lucimarinus
Database: MapMan bin assignment (Mercator4 X4, Ensembl Plants 39)
Identifier: 12.3.3.2
Parent bin: Chromatin organisation > histone modifications > histone lysine methylation/demethylation
Child terms with annotated genes: Chromatin organisation > histone modifications > histone lysine methylation/demethylation > COMPASS histone trimethylation complex > ASH2 component (2); Chromatin organisation > histone modifications > histone lysine methylation/demethylation > COMPASS histone trimethylation complex > RBL component (1)

Chromatin organisation > histone modifications > histone lysine methylation/demethylation > COMPASS histone trimethylation complex > ASH2 component (2):
- OSTLU_13885 (predicted protein)
- OSTLU_31060 (hypothetical protein)

Chromatin organisation > histone modifications > histone lysine methylation/demethylation > COMPASS histone trimethylation complex > RBL component (1):
OSTLU_9307
